L-methionine biosynthesis via de novo pathway in Formosa agariphila KMM 3901

Class: Amino-acid biosynthesis. Proteins placed by automatic annotation (unreviewed entries).

Sub-pathway: L-homocysteine from O-succinyl-L-homoserine
Step 1 of 1. Genes: metZ (BN863_3520, T2KJ93)
  O-succinyl-L-homoserine + hydrogen sulfide = L-homocysteine + succinate [RHEA:27826]

Sub-pathway: L-homoserine from L-aspartate
Step 1 of 3: aspartate kinase (EC 2.7.2.4). Genes: BN863_1280 (T2KGG2), BN863_32740 (T2KRA5)
  L-aspartate + ATP = 4-phospho-L-aspartate + ADP [RHEA:23776]
Step 1 of 3: aspartate kinase (EC 2.7.2.4); homoserine dehydrogenase (EC 1.1.1.3). Genes: BN863_3510 (T2KI15), BN863_14100 (T2KJQ4)
  L-aspartate + ATP = 4-phospho-L-aspartate + ADP [RHEA:23776]
  L-homoserine + NAD(+) = L-aspartate 4-semialdehyde + NADH + H(+) [RHEA:15757]
  L-homoserine + NADP(+) = L-aspartate 4-semialdehyde + NADPH + H(+) [RHEA:15761]
Step 2 of 3: aspartate-semialdehyde dehydrogenase (EC 1.2.1.11). Genes: asd (BN863_360, T2KH73)
  L-aspartate 4-semialdehyde + phosphate + NADP(+) = 4-phospho-L-aspartate + NADPH + H(+) [RHEA:24284]

Sub-pathway: L-methionine from L-homocysteine (MetH route)
Step 1 of 1: methionine synthase (EC 2.1.1.13). Genes: BN863_3610 (T2KI23)
  (6S)-5-methyl-5,6,7,8-tetrahydrofolate + L-homocysteine = (6S)-5,6,7,8-tetrahydrofolate + L-methionine [RHEA:11172]
